MapMan bin: RNA biosynthesis > RNA polymerase II-dependent transcription > transcription initiation > TFIIh basal transcription factor complex > core module > component SSL2/XPB
Species: Acer truncatum
Database: MapMan bin assignment (PLAZA 5.0)
Identifier: 15.3.3.5.1.3
Parent bin: RNA biosynthesis > RNA polymerase II-dependent transcription > transcription initiation > TFIIh basal transcription factor complex > core module

Genes assigned to this bin (1):
- Atru.chr9.2153
